Galactose metabolism in Tetrapisispora phaffii CBS 4417

Class: Carbohydrate metabolism. Proteins placed by automatic annotation (unreviewed entries).

Member: galactokinase (EC 2.7.1.6). Genes: TPHA0A04230 (TPHA_0A04230, G8BNM0)
  alpha-D-galactose + ATP = alpha-D-galactose 1-phosphate + ADP + H(+) [RHEA:13553]
Member: UDP-glucose--hexose-1-phosphate uridylyltransferase (EC 2.7.7.12). Genes: TPHA0A04240 (TPHA_0A04240, G8BNM1)
  alpha-D-galactose 1-phosphate + UDP-alpha-D-glucose = alpha-D-glucose 1-phosphate + UDP-alpha-D-galactose [RHEA:13989]
